Organism: Glycine max
Source: MapMan bin assignment (MapMan store resource 533)

Genes assigned to this bin (4):
- LOC102669209 (polyribonucleotide nucleotidyltransferase 2, mitochondrial)
- LOC100816982 (polyribonucleotide nucleotidyltransferase 2, mitochondrial)
- LOC100819741 (polyribonucleotide nucleotidyltransferase 1, chloroplastic)
- glyma.19g116700

MapMan bin: RNA processing > organelle machinery > RNA homeostasis > ribonuclease activities > phosphorolytic exoribonuclease (PNP)
Identifier: 16.6.3.1.4
Parent bin: RNA processing > organelle machinery > RNA homeostasis > ribonuclease activities
